Organism: Oncorhynchus kisutch. Proteins placed by automatic annotation (unreviewed entries).

Member. Genes: LOC109881902 (A0A8C7CD73), INPP4B (A0A8C7IA62)
  1D-myo-inositol 3,4-bisphosphate + H2O = 1D-myo-inositol 3-phosphate + phosphate [RHEA:43388]
Member. Genes: INPP4A (A0A8C7C275)
  1D-myo-inositol 3,4-bisphosphate + H2O = 1D-myo-inositol 3-phosphate + phosphate [RHEA:43388]
  1D-myo-inositol 1,3,4-trisphosphate + H2O = 1D-myo-inositol 1,3-bisphosphate + phosphate [RHEA:43392]
Member. Genes: INPP4A (A0A8C7C244)
  1D-myo-inositol 1,3,4-trisphosphate + H2O = 1D-myo-inositol 1,3-bisphosphate + phosphate [RHEA:43392]
  1D-myo-inositol 3,4-bisphosphate + H2O = 1D-myo-inositol 3-phosphate + phosphate [RHEA:43388]

Pathway: phosphatidylinositol signaling pathway (signal transduction) in Oncorhynchus kisutch.
